EMBL GEMs Salinisphaera shabanensis E1L3A: Fatty Acid Metabolism
Organism: Salinisphaera shabanensis E1L3A
6 reactions and 5 genes.
The model file names no subsystems; reactions are grouped by the subsystem or pathway that their identifiers have in BiGG, VMH, KEGG or MetaCyc, so a group may be only a fragment of its pathway.

1. Palmitoyl CoA desaturase  n C160CoA   n C161CoA (DESAT16), EC 1.14.19.1
   H+ + NADPH + O2 + Palmitoyl-CoA (n-C16:0CoA) => 2 H2O + Hexadecenoyl-CoA (n-C16:1CoA) + NADP+  (cytosol)
   Genes: WP_006913691.1

2. Fatty acid oxidation (tetradecanoate) (FAO1)
   ATP + 7 CoA + 6 FAD + 6 H2O + 6 NAD+ + Tetradecanoate (n-C14:0) => 7 Acetyl-CoA + AMP + 6 FADH2 + 6 H+ + 6 NADH + Diphosphate  (cytosol)
   Genes: WP_006911836.1 and WP_006915033.1 and WP_006915497.1 and WP_006915498.1

3. PLIPA1E160, EC 3.1.1.32
   H2O + Phosphatidylethanolamine (dihexadecanoyl, n-C16:0) => 2-Acyl-sn-glycero-3-phosphoethanolamine (n-C16:0) + H+ + Hexadecanoate (n-C16:0)  (cytosol)

4. Fatty acid oxidation (n-C16:0) (FAO2)
   ATP + 8 CoA + 7 FAD + 7 H2O + Hexadecanoate (n-C16:0) + 7 NAD+ => 8 Acetyl-CoA + AMP + 7 FADH2 + 7 H+ + 7 NADH + Diphosphate  (cytosol)
   Genes: WP_006911836.1 and WP_006915033.1 and WP_006915497.1 and WP_006915498.1

5. PLIPA1E180, EC 3.1.1.32
   H2O + Phosphatidylethanolamine (dioctadecanoyl, n-C18:0) => 2-Acyl-sn-glycero-3-phosphoethanolamine (n-C18:0) + H+ + Octadecanoate (n-C18:0)  (cytosol)

6. Fatty acid oxidation (octadecanoate) (FAO3)
   ATP + 9 CoA + 8 FAD + 8 H2O + 8 NAD+ + Octadecanoate (n-C18:0) => 9 Acetyl-CoA + AMP + 8 FADH2 + 8 H+ + 8 NADH + Diphosphate  (cytosol)
   Genes: WP_006911836.1 and WP_006915033.1 and WP_006915497.1 and WP_006915498.1